L-methionine biosynthesis via salvage pathway in Scophthalmus maximus

Class: Amino-acid biosynthesis. Proteins placed by automatic annotation (unreviewed entries).

Sub-pathway: S-methyl-5-thio-alpha-D-ribose 1-phosphate from S-methyl-5'-thioadenosine (phosphorylase route)
Step 1 of 1: S-methyl-5'-thioadenosine phosphorylase (EC 2.4.2.28). Genes: MTAP (SMAX5B_011488, A0A2U9BQ80)
  S-methyl-5'-thioadenosine + phosphate = 5-(methylsulfanyl)-alpha-D-ribose 1-phosphate + adenine [RHEA:11852]

Sub-pathway: L-methionine from S-methyl-5-thio-alpha-D-ribose 1-phosphate
Step 1 of 6: S-methyl-5-thioribose-1-phosphate isomerase (EC 5.3.1.23). Genes: MRI1 (SMAX5B_007296, A0A2U9BPJ4)
  5-(methylsulfanyl)-alpha-D-ribose 1-phosphate = 5-(methylsulfanyl)-D-ribulose 1-phosphate [RHEA:19989]
Step 2 of 6: methylthioribulose 1-phosphate dehydratase (EC 4.2.1.109). Genes: APIP (SMAX5B_005682, A0A2U9BB77)
  5-(methylsulfanyl)-D-ribulose 1-phosphate = 5-methylsulfanyl-2,3-dioxopentyl phosphate + H2O [RHEA:15549]
Step 3 of 6: acireductone synthase (EC 3.1.3.77). Genes: ENOPH1 (SMAX5B_016954, A0A2U9B9K8)
  5-methylsulfanyl-2,3-dioxopentyl phosphate + H2O = 1,2-dihydroxy-5-(methylsulfanyl)pent-1-en-3-one + phosphate [RHEA:21700]
